EMBL GEMs Nitrosococcus halophilus Nc 4: Purine and Pyrimidine Biosynthesis
Organism: Nitrosococcus halophilus Nc 4
21 reactions and 25 genes.
The model file names no subsystems; reactions are grouped by the subsystem or pathway that their identifiers have in BiGG, VMH, KEGG or MetaCyc, so a group may be only a fragment of its pathway.

1. Adenylosuccinate synthase (ADSS), EC 6.3.4.4
   L-Aspartate + GTP + IMP → N6-(1,2-Dicarboxyethyl)-AMP + GDP + 2 H+ + Phosphate  (cytosol)
   Genes: WP_013034592.1

2. Adenylsuccinate lyase (ADSL1r), EC 4.3.2.2
   N6-(1,2-Dicarboxyethyl)-AMP ⇌ AMP + Fumarate  (cytosol)
   Genes: WP_013033709.1

3. Adenylosuccinate lyase (ADSL2r), EC 4.3.2.2
   (S)-2-[5-Amino-1-(5-phospho-D-ribosyl)imidazole-4-carboxamido]succinate ⇌ 5-Amino-1-(5-Phospho-D-ribosyl)imidazole-4-carboxamide + Fumarate  (cytosol)
   Genes: WP_013033709.1

4. Phosphoribosylaminoimidazolecarboxamide formyltransferase (AICART), EC 2.1.2.3
   10-Formyltetrahydrofolate + 5-Amino-1-(5-Phospho-D-ribosyl)imidazole-4-carboxamide ⇌ 5-Formamido-1-(5-phospho-D-ribosyl)imidazole-4-carboxamide + 5,6,7,8-Tetrahydrofolate  (cytosol)
   Genes: WP_013034436.1

5. IMP cyclohydrolase (IMPC), EC 3.5.4.10
   H2O + IMP ⇌ 5-Formamido-1-(5-phospho-D-ribosyl)imidazole-4-carboxamide  (cytosol)
   Genes: WP_013034436.1

6. Phosphoribosylglycinamide formyltransferase (GARFT), EC 2.1.2.2
   10-Formyltetrahydrofolate + N1-(5-Phospho-D-ribosyl)glycinamide ⇌ N2-Formyl-N1-(5-phospho-D-ribosyl)glycinamide + H+ + 5,6,7,8-Tetrahydrofolate  (cytosol)
   Genes: WP_013031942.1

7. Phosphoribosylformylglycinamidine synthase (PRFGS), EC 6.3.5.3
   ATP + N2-Formyl-N1-(5-phospho-D-ribosyl)glycinamide + L-Glutamine + H2O → ADP + 2-(Formamido)-N1-(5-phospho-D-ribosyl)acetamidine + L-Glutamate + H+ + Phosphate  (cytosol)
   Genes: WP_013033924.1

8. Phosphoribosylaminoimidazole synthase (PRAIS), EC 6.3.3.1
   ATP + 2-(Formamido)-N1-(5-phospho-D-ribosyl)acetamidine → ADP + 5-amino-1-(5-phospho-D-ribosyl)imidazole + 2 H+ + Phosphate  (cytosol)
   Genes: WP_013031943.1

9. Aspartate carbamoyltransferase (ASPCT), EC 2.1.3.2
   L-Aspartate + Carbamoyl phosphate → N-Carbamoyl-L-aspartate + H+ + Phosphate  (cytosol)
   Genes: WP_013031309.1 or WP_013033175.1

10. Dihydroorotase (DHORTS), EC 3.5.2.3
   (S)-Dihydroorotate + H2O ⇌ N-Carbamoyl-L-aspartate + H+  (cytosol)
   Genes: WP_013031308.1 or WP_041354607.1 or WP_049780651.1

11. CTP synthase (glutamine) (CTPS2), EC 6.3.4.2
   ATP + L-Glutamine + H2O + UTP → ADP + CTP + L-Glutamate + 2 H+ + Phosphate  (cytosol)
   Genes: WP_013033613.1

12. Dihydroorotic acid (menaquinone-8) (DHORD5)
   (S)-Dihydroorotate + Menaquinone 8 → Menaquinol 8 + Orotate  (cytosol)
   Genes: WP_013031307.1 and WP_013034337.1

13. Orotate phosphoribosyltransferase (ORPT), EC 2.4.2.10
   Orotidine 5'-phosphate + Diphosphate ⇌ Orotate + 5-Phospho-alpha-D-ribose 1-diphosphate  (cytosol)
   Genes: WP_013034662.1

14. Glutamine phosphoribosyldiphosphate amidotransferase (GLUPRT), EC 2.4.2.14
   L-Glutamine + H2O + 5-Phospho-alpha-D-ribose 1-diphosphate → L-Glutamate + Diphosphate + 5-Phospho-beta-D-ribosylamine  (cytosol)
   Genes: WP_013034013.1

15. Phosphoribosylglycinamide synthase (PRAGSr), EC 6.3.4.13
   ATP + Glycine + 5-Phospho-beta-D-ribosylamine ⇌ ADP + N1-(5-Phospho-D-ribosyl)glycinamide + H+ + Phosphate  (cytosol)
   Genes: WP_041355147.1

16. Dihydoorotic acid dehydrogenase  irreversible (DHORDi), EC 1.3.99.11
   (S)-Dihydroorotate + O2 → Hydrogen peroxide + Orotate  (cytosol)
   Genes: WP_013032408.1 and WP_013034337.1

17. IMP dehydrogenase (IMPD), EC 1.1.1.205
   H2O + IMP + NAD+ → H+ + NADH + Xanthosine 5'-phosphate  (cytosol)
   Genes: WP_013031747.1 or WP_013032866.1 or WP_013034618.1

18. GMP synthase (GMPS), EC 6.3.5.2
   ATP + Ammonium + Xanthosine 5'-phosphate → AMP + GMP + 2 H+ + Diphosphate  (cytosol)
   Genes: WP_013034455.1

19. GMP synthase (GMPS2), EC 6.3.5.2
   ATP + L-Glutamine + H2O + Xanthosine 5'-phosphate → AMP + L-Glutamate + GMP + 2 H+ + Diphosphate  (cytosol)
   Genes: WP_013034455.1 or WP_013034617.1

20. Orotidine-5'-phosphate decarboxylase (OMPDC), EC 4.1.1.23
   H+ + Orotidine 5'-phosphate → CO2 + UMP  (cytosol)
   Genes: WP_013033301.1

21. Phosphoribosylaminoimidazolesuccinocarboxamide synthase (PRASCSi), EC 6.3.2.6
   5-amino-1-(5-phospho-D-ribosyl)imidazole-4-carboxylate + L-Aspartate + ATP → (S)-2-[5-Amino-1-(5-phospho-D-ribosyl)imidazole-4-carboxamido]succinate + ADP + H+ + Phosphate  (cytosol)
   Genes: WP_013031727.1

Genes: WP_013033709.1, WP_013034592.1, WP_013034436.1, WP_013031309.1, WP_013033175.1, WP_013033613.1, WP_013031307.1, WP_013034337.1, WP_013032408.1, WP_013031308.1, WP_041354607.1, WP_049780651.1, WP_013031942.1, WP_013034013.1, WP_013034455.1, WP_013034617.1, WP_013031747.1, WP_013032866.1, WP_013034618.1, WP_013033301.1, WP_013034662.1, WP_041355147.1, WP_013031943.1, WP_013031727.1, WP_013033924.1